Nucleotide excision repair - Mesoplasma chauliocola
KEGG pathway mchc03420
Organism: Mesoplasma chauliocola (Prokaryotes > Bacteria > Mycoplasmatota > Mesoplasma)
The steps and any description are KEGG's general ones. This genome's genes are matched to them by orthology.
Only part of this genome's gene assignments is listed here.
Class: Genetic Information Processing > Replication and repair

Nucleotide excision repair (NER) is a mechanism to recognize and repair bulky DNA damage caused by compounds, environmental carcinogens, and exposure to UV-light. In humans hereditary defects in the NER pathway are linked to at least three diseases: xeroderma pigmentosum (XP), Cockayne syndrome (CS), and trichothiodystrophy (TTD). The repair of damaged DNA involves at least 30 polypeptides within two different sub-pathways of NER known as transcription-coupled repair (TCR-NER) and global genome repair (GGR-NER). TCR refers to the expedited repair of lesions located in the actively transcribed strand of genes by RNA polymerase II (RNAP II). In GGR-NER the first step of damage recognition involves XPC-hHR23B complex together with XPE complex (in prokaryotes, uvrAB complex). The following steps of GGR-NER and TCR-NER are similar.

Genes
- ligA (CK556_00870): NAD-dependent DNA ligase LigA [K01972; EC 6.5.1.2]
- CK556_03260: DNA polymerase I [K02335; EC 2.7.7.7]
- CK556_02530: ATP-dependent helicase [K03657; EC 5.6.2.4]
- CK556_03190: AAA family ATPase [K03657; EC 5.6.2.4]
- CK556_00370: excinuclease ABC subunit UvrA [K03701]
